Organism: Planktothrix paucivesiculata PCC 9631. Proteins placed by automatic annotation (unreviewed entries).

Sub-pathway: FAD from FMN
Step 1 of 1: FAD synthase (EC 2.7.7.2); riboflavin kinase (EC 2.7.1.26). Genes: ribF (PL9631_1060267, A0A7Z9BN69)
  FMN + ATP + H(+) = FAD + diphosphate [RHEA:17237]
  riboflavin + ATP = FMN + ADP + H(+) [RHEA:14357]

Pathway: FAD biosynthesis (cofactor biosynthesis) in Planktothrix paucivesiculata PCC 9631.
